Clusters of the STRING functional association network
Organism: Pseudomonas jinjuensis

Amino acid ABC transporter, permease protein, 3-TM domain, and ABC-type amino acid transport system, ATPase component, HisP-type: SDN25891.1 (Cystine transport system ATP-binding protein); SDN25921.1 (Cystine transport system permease protein); SDN25952.1 (Cystine transport system substrate-binding protein); SDO06896.1 (Histidine transport system ATP-binding protein/arginine/ornithine tran); SDO06931.1 (Histidine transport system permease protein/arginine/ornithine transpo); SDO06961.1 (Histidine transport system permease protein); SDO06987.1 (Histidine transport system substrate-binding protein/arginine/ornithin); SDO14107.1 (Histidine transport system ATP-binding protein); SDO14128.1 (Histidine transport system permease protein); SDO14157.1 (Histidine transport system permease protein); SDO14170.1 (Histidine transport system substrate-binding protein); SDO51087.1 (Amino acid ABC transporter ATP-binding protein, PAAT family); SDO51116.1 (Amino acid ABC transporter substrate-binding protein, PAAT family); SDO51149.1 (Polar amino acid transport system permease protein); SDO51179.1 (Polar amino acid transport system permease protein)
Solute-binding protein family 3, conserved site, and Amino acid ABC transporter, permease protein, 3-TM domain: SDO06896.1 (Histidine transport system ATP-binding protein/arginine/ornithine tran); SDO06931.1 (Histidine transport system permease protein/arginine/ornithine transpo); SDO06961.1 (Histidine transport system permease protein); SDO06987.1 (Histidine transport system substrate-binding protein/arginine/ornithin); SDO51087.1 (Amino acid ABC transporter ATP-binding protein, PAAT family); SDO51116.1 (Amino acid ABC transporter substrate-binding protein, PAAT family); SDO51149.1 (Polar amino acid transport system permease protein); SDO51179.1 (Polar amino acid transport system permease protein)
Mixed, incl. Succinylglutamate desuccinylase/aspartoacylase, and Solute-binding protein family 3, conserved site: SDN09795.1 (Arginine/ornithine transport system substrate-binding protein); SDN09828.1 (L-arginine ABC transporter membrane protein); SDN09853.1 (L-arginine ABC transporter membrane protein); SDN09880.1 (Hypothetical protein); SDN09910.1 (L-arginine ABC transporter ATP-binding protein)
Mixed, incl. Flavodoxin-like, and Glutamine amidotransferase domain containing protein ChyE-like: SDN48558.1 (Amino acid transporter); SDO05394.1 (Cache domain-containing protein); SDO05424.1 (DNA-binding transcriptional regulator, FadR family); SDO05459.1 (Polar amino acid transport system substrate-binding protein); SDO05493.1 (Glutamine synthetase); SDO05524.1 (GMP synthase-Glutamine amidotransferase); SDO05555.1 (MioC protein)
Mixed, incl. Peptide transport, and ABC-2 family transporter protein: SDN06892.1 (ABC-2 type transport system ATP-binding protein); SDN06924.1 (ABC-2 type transport system permease protein); SDN13450.1 (Microcin C transport system ATP-binding protein); SDN13473.1 (Microcin C transport system permease protein); SDN13506.1 (Microcin C transport system permease protein); SDN13531.1 (Microcin C transport system substrate-binding protein); SDN13563.1 (Microcin C transport system substrate-binding protein); SDN06950.1 (ABC-type uncharacterized transport system involved in gliding motility); SDN06978.1 (Protein of unknown function); SDN45369.1 (ABC-2 type transport system permease protein); SDN45405.1 (Ribosome-dependent ATPase); SDN45450.1 (HlyD family secretion protein); SDN77107.1 (ABC-2 type transport system ATP-binding protein); SDN77140.1 (ABC-2 type transport system permease protein); SDN93017.1 (Protein of unknown function); SDN93051.1 (Hypothetical protein); SDO57789.1 (Transcriptional regulator, TetR family); SDO57660.1 (ABC-2 type transport system permease protein); SDO57696.1 (ABC-2 type transport system ATP-binding protein); SDO57740.1 (HlyD family secretion protein); SDP14365.1 (Peptide/nickel transport system substrate-binding protein); SDP17014.1 (Dipeptide transport system ATP-binding protein); SDP17045.1 (Dipeptide transport system ATP-binding protein); SDP17091.1 (Dipeptide transport system permease protein); SDP17119.1 (Dipeptide transport system permease protein); SDP17148.1 (Dipeptide transport system substrate-binding protein); SDP17169.1 (Dipeptide transport system substrate-binding protein)
Mixed, incl. ABC-2 family transporter protein, and Membrane fusion protein, biotin-lipoyl like domain: SDN06892.1 (ABC-2 type transport system ATP-binding protein); SDN06924.1 (ABC-2 type transport system permease protein); SDN06950.1 (ABC-type uncharacterized transport system involved in gliding motility); SDN06978.1 (Protein of unknown function); SDN45369.1 (ABC-2 type transport system permease protein); SDN45405.1 (Ribosome-dependent ATPase); SDN45450.1 (HlyD family secretion protein); SDN77107.1 (ABC-2 type transport system ATP-binding protein); SDN77140.1 (ABC-2 type transport system permease protein); SDN93017.1 (Protein of unknown function); SDN93051.1 (Hypothetical protein); SDO57789.1 (Transcriptional regulator, TetR family); SDO57660.1 (ABC-2 type transport system permease protein); SDO57696.1 (ABC-2 type transport system ATP-binding protein); SDO57740.1 (HlyD family secretion protein)
ABC-2 family transporter protein, and Membrane fusion protein, biotin-lipoyl like domain: SDN45369.1 (ABC-2 type transport system permease protein); SDN45405.1 (Ribosome-dependent ATPase); SDN45450.1 (HlyD family secretion protein); SDO57789.1 (Transcriptional regulator, TetR family); SDO57660.1 (ABC-2 type transport system permease protein); SDO57696.1 (ABC-2 type transport system ATP-binding protein); SDO57740.1 (HlyD family secretion protein)
Peptide transport: SDN13450.1 (Microcin C transport system ATP-binding protein); SDN13473.1 (Microcin C transport system permease protein); SDN13506.1 (Microcin C transport system permease protein); SDN13531.1 (Microcin C transport system substrate-binding protein); SDN13563.1 (Microcin C transport system substrate-binding protein); SDP14365.1 (Peptide/nickel transport system substrate-binding protein); SDP17014.1 (Dipeptide transport system ATP-binding protein); SDP17045.1 (Dipeptide transport system ATP-binding protein); SDP17091.1 (Dipeptide transport system permease protein); SDP17119.1 (Dipeptide transport system permease protein); SDP17148.1 (Dipeptide transport system substrate-binding protein); SDP17169.1 (Dipeptide transport system substrate-binding protein)
Dipeptide transmembrane transport: SDP17014.1 (Dipeptide transport system ATP-binding protein); SDP17045.1 (Dipeptide transport system ATP-binding protein); SDP17091.1 (Dipeptide transport system permease protein); SDP17119.1 (Dipeptide transport system permease protein); SDP17148.1 (Dipeptide transport system substrate-binding protein)
Mixed, incl. 3-oxoacyl-[acyl-carrier-protein] reductase (NADPH) activity, and Glyoxalase/Bleomycin resistance protein/Dioxygenase superfamily: SDO44721.1 (acyl-CoA thioester hydrolase); SDO44826.1 (Catechol 2,3-dioxygenase); SDO44899.1 (NAD(P)-dependent dehydrogenase, short-chain alcohol dehydrogenase fami); SDO44967.1 (3-oxoacyl-[acyl-carrier protein] reductase); SDO44999.1 (DNA-binding transcriptional regulator, FadR family)
Peptide transport: SDN13450.1 (Microcin C transport system ATP-binding protein); SDN13473.1 (Microcin C transport system permease protein); SDN13506.1 (Microcin C transport system permease protein); SDN13531.1 (Microcin C transport system substrate-binding protein); SDN13563.1 (Microcin C transport system substrate-binding protein)
Polyamine transport, and MetI-like superfamily: SDN11839.1 (Aminobutyraldehyde dehydrogenase); SDN11867.1 (Putative spermidine/putrescine transport system permease protein); SDN11893.1 (Putative spermidine/putrescine transport system permease protein); SDN11917.1 (Putative spermidine/putrescine transport system ATP-binding protein); SDN11944.1 (Putative spermidine/putrescine transport system substrate-binding prot); SDN08171.1 (HAD-superfamily subfamily IB hydrolase, TIGR01490); SDN08200.1 (Putative spermidine/putrescine transport system ATP-binding protein); SDN08242.1 (Putative spermidine/putrescine transport system permease protein); SDN08272.1 (Putative spermidine/putrescine transport system permease protein); SDN08301.1 (Type I phosphodiesterase / nucleotide pyrophosphatase); SDN08341.1 (Putative spermidine/putrescine transport system substrate-binding prot); apeB (Aspartyl aminopeptidase); SDN51961.1 (Putative spermidine/putrescine transport system substrate-binding prot); SDN44952.1 (iron(III) transport system permease protein); SDN44986.1 (iron(III) transport system substrate-binding protein); SDN64024.1 (Putative spermidine/putrescine transport system ATP-binding protein); SDN64050.1 (Putative spermidine/putrescine transport system permease protein); SDN64080.1 (Putative spermidine/putrescine transport system permease protein); SDN64116.1 (Putative spermidine/putrescine transport system substrate-binding prot); SDN93618.1 (iron(III) transport system ATP-binding protein); SDO03539.1 (Putrescine transport system substrate-binding protein); SDO16490.1 (Aminobutyraldehyde dehydrogenase); SDO16521.1 (Putative spermidine/putrescine transport system substrate-binding prot); SDO16556.1 (Putative spermidine/putrescine transport system ATP-binding protein); SDO16587.1 (Putative spermidine/putrescine transport system permease protein); SDO16614.1 (Putative spermidine/putrescine transport system permease protein); SDO16642.1 (Aminobutyraldehyde dehydrogenase); SDO26474.1 (iron(III) transport system substrate-binding protein); SDO26511.1 (iron(III) transport system permease protein); SDO26533.1 (iron(III) transport system ATP-binding protein); potA (Putative spermidine/putrescine transport system ATP-binding protein); SDO36958.1 (Putative spermidine/putrescine transport system substrate-binding prot); SDO36987.1 (Putative spermidine/putrescine transport system permease protein); SDO37021.1 (Putative spermidine/putrescine transport system permease protein); potA-2 (Spermidine/putrescine transport system ATP-binding protein); SDO54077.1 (Spermidine/putrescine transport system permease protein); SDO54110.1 (Spermidine/putrescine transport system permease protein); SDO54151.1 (Spermidine/putrescine transport system substrate-binding protein); SDO54638.1 (Putrescine transport system permease protein); SDO54672.1 (Putrescine transport system permease protein); potA-3 (Putrescine transport system ATP-binding protein); SDO54732.1 (Putrescine transport system substrate-binding protein); SDO54762.1 (Putrescine transport system substrate-binding protein); SDO54925.1 (Putrescine transport system substrate-binding protein); SDO58581.1 (Spermidine/putrescine transport system substrate-binding protein); SDO58616.1 (Spermidine/putrescine transport system permease protein/putrescine tra); SDO58649.1 (Spermidine/putrescine transport system permease protein); SDO58675.1 (Spermidine/putrescine transport system ATP-binding protein); SDO60085.1 (Putrescine transport system substrate-binding protein); SDO86393.1 (Putative spermidine/putrescine transport system substrate-binding prot); SDO86602.1 (Putative spermidine/putrescine transport system ATP-binding protein); SDO86627.1 (Putative spermidine/putrescine transport system substrate-binding prot); SDO86650.1 (Putative spermidine/putrescine transport system permease protein); SDO86686.1 (Putative spermidine/putrescine transport system permease protein); SDO93497.1 (Putrescine transport system substrate-binding protein)
Polyamine transport, and MetI-like superfamily: SDN11839.1 (Aminobutyraldehyde dehydrogenase); SDN11867.1 (Putative spermidine/putrescine transport system permease protein); SDN11893.1 (Putative spermidine/putrescine transport system permease protein); SDN11917.1 (Putative spermidine/putrescine transport system ATP-binding protein); SDN11944.1 (Putative spermidine/putrescine transport system substrate-binding prot); SDN51961.1 (Putative spermidine/putrescine transport system substrate-binding prot); SDN44952.1 (iron(III) transport system permease protein); SDN44986.1 (iron(III) transport system substrate-binding protein); SDN64024.1 (Putative spermidine/putrescine transport system ATP-binding protein); SDN64050.1 (Putative spermidine/putrescine transport system permease protein); SDN64080.1 (Putative spermidine/putrescine transport system permease protein); SDN64116.1 (Putative spermidine/putrescine transport system substrate-binding prot); SDN93618.1 (iron(III) transport system ATP-binding protein); SDO03539.1 (Putrescine transport system substrate-binding protein); SDO16490.1 (Aminobutyraldehyde dehydrogenase); SDO16521.1 (Putative spermidine/putrescine transport system substrate-binding prot); SDO16556.1 (Putative spermidine/putrescine transport system ATP-binding protein); SDO16587.1 (Putative spermidine/putrescine transport system permease protein); SDO16614.1 (Putative spermidine/putrescine transport system permease protein); SDO16642.1 (Aminobutyraldehyde dehydrogenase); SDO26474.1 (iron(III) transport system substrate-binding protein); SDO26511.1 (iron(III) transport system permease protein); SDO26533.1 (iron(III) transport system ATP-binding protein); potA (Putative spermidine/putrescine transport system ATP-binding protein); SDO36958.1 (Putative spermidine/putrescine transport system substrate-binding prot); SDO36987.1 (Putative spermidine/putrescine transport system permease protein); SDO37021.1 (Putative spermidine/putrescine transport system permease protein); potA-2 (Spermidine/putrescine transport system ATP-binding protein); SDO54077.1 (Spermidine/putrescine transport system permease protein); SDO54110.1 (Spermidine/putrescine transport system permease protein); SDO54151.1 (Spermidine/putrescine transport system substrate-binding protein); SDO54638.1 (Putrescine transport system permease protein); SDO54672.1 (Putrescine transport system permease protein); potA-3 (Putrescine transport system ATP-binding protein); SDO54732.1 (Putrescine transport system substrate-binding protein); SDO54762.1 (Putrescine transport system substrate-binding protein); SDO54925.1 (Putrescine transport system substrate-binding protein); SDO58581.1 (Spermidine/putrescine transport system substrate-binding protein); SDO58616.1 (Spermidine/putrescine transport system permease protein/putrescine tra); SDO58649.1 (Spermidine/putrescine transport system permease protein); SDO58675.1 (Spermidine/putrescine transport system ATP-binding protein); SDO60085.1 (Putrescine transport system substrate-binding protein); SDO86393.1 (Putative spermidine/putrescine transport system substrate-binding prot); SDO86602.1 (Putative spermidine/putrescine transport system ATP-binding protein); SDO86627.1 (Putative spermidine/putrescine transport system substrate-binding prot); SDO86650.1 (Putative spermidine/putrescine transport system permease protein); SDO86686.1 (Putative spermidine/putrescine transport system permease protein); SDO93497.1 (Putrescine transport system substrate-binding protein)
Polyamine transport, and ABC-type polyamine transporter activity: SDN11839.1 (Aminobutyraldehyde dehydrogenase); SDN11867.1 (Putative spermidine/putrescine transport system permease protein); SDN11893.1 (Putative spermidine/putrescine transport system permease protein); SDN11917.1 (Putative spermidine/putrescine transport system ATP-binding protein); SDN11944.1 (Putative spermidine/putrescine transport system substrate-binding prot); SDN51961.1 (Putative spermidine/putrescine transport system substrate-binding prot); SDN64024.1 (Putative spermidine/putrescine transport system ATP-binding protein); SDN64050.1 (Putative spermidine/putrescine transport system permease protein); SDN64080.1 (Putative spermidine/putrescine transport system permease protein); SDN64116.1 (Putative spermidine/putrescine transport system substrate-binding prot); SDO03539.1 (Putrescine transport system substrate-binding protein); SDO16490.1 (Aminobutyraldehyde dehydrogenase); SDO16521.1 (Putative spermidine/putrescine transport system substrate-binding prot); SDO16556.1 (Putative spermidine/putrescine transport system ATP-binding protein); SDO16587.1 (Putative spermidine/putrescine transport system permease protein); SDO16614.1 (Putative spermidine/putrescine transport system permease protein); SDO16642.1 (Aminobutyraldehyde dehydrogenase); potA (Putative spermidine/putrescine transport system ATP-binding protein); SDO36958.1 (Putative spermidine/putrescine transport system substrate-binding prot); SDO36987.1 (Putative spermidine/putrescine transport system permease protein); SDO37021.1 (Putative spermidine/putrescine transport system permease protein); potA-2 (Spermidine/putrescine transport system ATP-binding protein); SDO54077.1 (Spermidine/putrescine transport system permease protein); SDO54110.1 (Spermidine/putrescine transport system permease protein); SDO54151.1 (Spermidine/putrescine transport system substrate-binding protein); SDO54638.1 (Putrescine transport system permease protein); SDO54672.1 (Putrescine transport system permease protein); potA-3 (Putrescine transport system ATP-binding protein); SDO54732.1 (Putrescine transport system substrate-binding protein); SDO54762.1 (Putrescine transport system substrate-binding protein); SDO54925.1 (Putrescine transport system substrate-binding protein); SDO58581.1 (Spermidine/putrescine transport system substrate-binding protein); SDO58616.1 (Spermidine/putrescine transport system permease protein/putrescine tra); SDO58649.1 (Spermidine/putrescine transport system permease protein); SDO58675.1 (Spermidine/putrescine transport system ATP-binding protein); SDO60085.1 (Putrescine transport system substrate-binding protein); SDO86602.1 (Putative spermidine/putrescine transport system ATP-binding protein); SDO86627.1 (Putative spermidine/putrescine transport system substrate-binding prot); SDO86650.1 (Putative spermidine/putrescine transport system permease protein); SDO86686.1 (Putative spermidine/putrescine transport system permease protein); SDO93497.1 (Putrescine transport system substrate-binding protein)
Polyamine transport, and ABC-type polyamine transporter activity: SDN51961.1 (Putative spermidine/putrescine transport system substrate-binding prot); SDN64024.1 (Putative spermidine/putrescine transport system ATP-binding protein); SDN64050.1 (Putative spermidine/putrescine transport system permease protein); SDN64080.1 (Putative spermidine/putrescine transport system permease protein); SDN64116.1 (Putative spermidine/putrescine transport system substrate-binding prot); SDO03539.1 (Putrescine transport system substrate-binding protein); potA (Putative spermidine/putrescine transport system ATP-binding protein); SDO36958.1 (Putative spermidine/putrescine transport system substrate-binding prot); SDO36987.1 (Putative spermidine/putrescine transport system permease protein); SDO37021.1 (Putative spermidine/putrescine transport system permease protein); potA-2 (Spermidine/putrescine transport system ATP-binding protein); SDO54077.1 (Spermidine/putrescine transport system permease protein); SDO54110.1 (Spermidine/putrescine transport system permease protein); SDO54151.1 (Spermidine/putrescine transport system substrate-binding protein); SDO54638.1 (Putrescine transport system permease protein); SDO54672.1 (Putrescine transport system permease protein); potA-3 (Putrescine transport system ATP-binding protein); SDO54732.1 (Putrescine transport system substrate-binding protein); SDO54762.1 (Putrescine transport system substrate-binding protein); SDO54925.1 (Putrescine transport system substrate-binding protein); SDO58581.1 (Spermidine/putrescine transport system substrate-binding protein); SDO58616.1 (Spermidine/putrescine transport system permease protein/putrescine tra); SDO58649.1 (Spermidine/putrescine transport system permease protein); SDO58675.1 (Spermidine/putrescine transport system ATP-binding protein); SDO60085.1 (Putrescine transport system substrate-binding protein); SDO86602.1 (Putative spermidine/putrescine transport system ATP-binding protein); SDO86627.1 (Putative spermidine/putrescine transport system substrate-binding prot); SDO86650.1 (Putative spermidine/putrescine transport system permease protein); SDO86686.1 (Putative spermidine/putrescine transport system permease protein)
Polyamine transport, and ABC-type polyamine transporter activity: SDO03539.1 (Putrescine transport system substrate-binding protein); potA-2 (Spermidine/putrescine transport system ATP-binding protein); SDO54077.1 (Spermidine/putrescine transport system permease protein); SDO54110.1 (Spermidine/putrescine transport system permease protein); SDO54151.1 (Spermidine/putrescine transport system substrate-binding protein); SDO54638.1 (Putrescine transport system permease protein); SDO54672.1 (Putrescine transport system permease protein); potA-3 (Putrescine transport system ATP-binding protein); SDO54732.1 (Putrescine transport system substrate-binding protein); SDO54762.1 (Putrescine transport system substrate-binding protein); SDO54925.1 (Putrescine transport system substrate-binding protein); SDO58581.1 (Spermidine/putrescine transport system substrate-binding protein); SDO58616.1 (Spermidine/putrescine transport system permease protein/putrescine tra); SDO58649.1 (Spermidine/putrescine transport system permease protein); SDO58675.1 (Spermidine/putrescine transport system ATP-binding protein)
ABC-type putrescine transporter activity, and Spermidine/putrescine-binding periplasmic protein: SDO03539.1 (Putrescine transport system substrate-binding protein); potA-2 (Spermidine/putrescine transport system ATP-binding protein); SDO54077.1 (Spermidine/putrescine transport system permease protein); SDO54110.1 (Spermidine/putrescine transport system permease protein); SDO54151.1 (Spermidine/putrescine transport system substrate-binding protein)
Spermidine transport, and Bacterial extracellular solute-binding protein: SDO54638.1 (Putrescine transport system permease protein); SDO54672.1 (Putrescine transport system permease protein); potA-3 (Putrescine transport system ATP-binding protein); SDO54732.1 (Putrescine transport system substrate-binding protein); SDO54762.1 (Putrescine transport system substrate-binding protein)
ABC-type polyamine transporter activity, and Bacterial extracellular solute-binding protein: SDN51961.1 (Putative spermidine/putrescine transport system substrate-binding prot); SDN64024.1 (Putative spermidine/putrescine transport system ATP-binding protein); SDN64050.1 (Putative spermidine/putrescine transport system permease protein); SDN64080.1 (Putative spermidine/putrescine transport system permease protein); SDN64116.1 (Putative spermidine/putrescine transport system substrate-binding prot); potA (Putative spermidine/putrescine transport system ATP-binding protein); SDO36958.1 (Putative spermidine/putrescine transport system substrate-binding prot); SDO36987.1 (Putative spermidine/putrescine transport system permease protein); SDO37021.1 (Putative spermidine/putrescine transport system permease protein); SDO86602.1 (Putative spermidine/putrescine transport system ATP-binding protein); SDO86627.1 (Putative spermidine/putrescine transport system substrate-binding prot); SDO86650.1 (Putative spermidine/putrescine transport system permease protein); SDO86686.1 (Putative spermidine/putrescine transport system permease protein)
Mixed, incl. ABC-type putrescine transporter activity, and Bacterial extracellular solute-binding protein: SDN51961.1 (Putative spermidine/putrescine transport system substrate-binding prot); potA (Putative spermidine/putrescine transport system ATP-binding protein); SDO36958.1 (Putative spermidine/putrescine transport system substrate-binding prot); SDO36987.1 (Putative spermidine/putrescine transport system permease protein); SDO37021.1 (Putative spermidine/putrescine transport system permease protein)
Mixed, incl. Aminobutyraldehyde dehydrogenase, and Spermidine binding: SDN11839.1 (Aminobutyraldehyde dehydrogenase); SDN11867.1 (Putative spermidine/putrescine transport system permease protein); SDN11893.1 (Putative spermidine/putrescine transport system permease protein); SDN11917.1 (Putative spermidine/putrescine transport system ATP-binding protein); SDN11944.1 (Putative spermidine/putrescine transport system substrate-binding prot); SDO16490.1 (Aminobutyraldehyde dehydrogenase); SDO16521.1 (Putative spermidine/putrescine transport system substrate-binding prot); SDO16556.1 (Putative spermidine/putrescine transport system ATP-binding protein); SDO16587.1 (Putative spermidine/putrescine transport system permease protein); SDO16614.1 (Putative spermidine/putrescine transport system permease protein); SDO16642.1 (Aminobutyraldehyde dehydrogenase)
